# Chloroalkane and chloroalkene degradation - Methanomethylovorans hollandica
KEGG pathway mhz00625
Organism: Methanomethylovorans hollandica (Prokaryotes > Archaea > Methanobacteriota > Methanomethylovorans)
Derived from the reference map by orthology, which does not show that the pathway is active here.
Class: Metabolism > Xenobiotics biodegradation and metabolism

Reactions:
Chloroacetaldehyde => Chloroacetic acid. Chloroacetaldehyde + NAD+ + H2O <=> Chloroacetic acid + NADH + H+ (R05286, EC 1.2.1.3). Catalysed by aldehyde dehydrogenase (NAD+): Metho_0357.
trans-3-Chloroallyl aldehyde => trans-3-Chloroacrylic acid. trans-3-Chloroallyl aldehyde + H2O <=> trans-3-Chloroacrylic acid + 2 H+ (R05237, EC 1.2.1.3). Catalysed by aldehyde dehydrogenase (NAD+): Metho_0357.
cis-3-Chloroallyl aldehyde => cis-3-Chloroacrylic acid. cis-3-Chloroallyl aldehyde + H2O <=> cis-3-Chloroacrylic acid + 2 H+ (R05238, EC 1.2.1.3). Catalysed by aldehyde dehydrogenase (NAD+): Metho_0357.

Compounds on the reference map, across all species:
CO2; Acetyl-CoA; Glyoxylate; Formate; Formaldehyde; Acetaldehyde; Glycolate; Oxalate; 3-Oxopropanoate; CO; Ethylene glycol; Acetylene; Dichloromethane; Ethylene; Ethylene oxide; trans-1,3-Dichloropropene; cis-1,3-Dichloropropene; trans-3-Chloro-2-propene-1-ol; cis-3-Chloro-2-propene-1-ol; trans-3-Chloroallyl aldehyde; trans-3-Chloroacrylic acid; cis-3-Chloroacrylic acid; 1,2-Dichloroethane; 2-Chloroethanol; Chloroacetaldehyde; Chloroacetic acid; Tetrachloroethene; Trichloroethene; trans-1,2-Dichloroethene; cis-1,2-Dichloroethene; Vinyl chloride; Trichloroethanol; TCE epoxide; Dichloroacetate; Trichloroacetate; Chloral; cis-3-Chloroallyl aldehyde; 1,1,1-Trichloroethane; 1,1-Dichloroethane; Chloroethane; Chloroethylene oxide; 2-Hydroxyethyl-CoM; 2-Chloro-2-hydroxyethyl-CoM

Related pathways:
Pyruvate metabolism; Glyoxylate and dicarboxylate metabolism; Methane metabolism
